# LOC107828216 targets (part 1 of 3)

Organism: Nicotiana tabacum
Source: PlantRegMap

Genes with the motif in their promoter (4685):
atp1, cox1, cox3, LOC107758906, LOC107758941, LOC107758954, LOC107758984, LOC107758985, LOC107758987, LOC107759012, LOC107759106, LOC107759152, LOC107759175, LOC107759180, LOC107759189, LOC107759272, LOC107759275, LOC107759328, LOC107759338, LOC107759341, LOC107759380, LOC107759401, LOC107759413, LOC107759424, LOC107759441,
LOC107759454, LOC107759464, LOC107759492, LOC107759502, LOC107759504, LOC107759522, LOC107759529, LOC107759542, LOC107759550, LOC107759593, LOC107759606, LOC107759609, LOC107759628, LOC107759629, LOC107759653, LOC107759704, LOC107759754, LOC107759783, LOC107759790, LOC107759798, LOC107759832, LOC107759834, LOC107759840, LOC107759845, LOC107759872,
LOC107759878, LOC107759884, LOC107759898, LOC107759900, LOC107759943, LOC107759951, LOC107759952, LOC107759956, LOC107759966, LOC107759969, LOC107759971, LOC107759972, LOC107759992, LOC107760012, LOC107760047, LOC107760051, LOC107760054, LOC107760078, LOC107760079, LOC107760093, LOC107760095, LOC107760112, LOC107760143, LOC107760149, LOC107760183,
LOC107760187, LOC107760188, LOC107760191, LOC107760204, LOC107760209, LOC107760233, LOC107760285, LOC107760319, LOC107760332, LOC107760350, LOC107760355, LOC107760368, LOC107760369, LOC107760386, LOC107760393, LOC107760402, LOC107760405, LOC107760414, LOC107760416, LOC107760434, LOC107760442, LOC107760449, LOC107760454, LOC107760464, LOC107760479,
LOC107760496, LOC107760499, LOC107760512, LOC107760513, LOC107760568, LOC107760597, LOC107760614, LOC107760639, LOC107760642, LOC107760652, LOC107760676, LOC107760705, LOC107760708, LOC107760739, LOC107760753, LOC107760758, LOC107760782, LOC107760783, LOC107760784, LOC107760819, LOC107760842, LOC107760863, LOC107760869, LOC107760874, LOC107760888,
LOC107760889, LOC107760897, LOC107760905, LOC107760912, LOC107760947, LOC107760950, LOC107760964, LOC107760967, LOC107760986, LOC107761000, LOC107761010, LOC107761013, LOC107761025, LOC107761040, LOC107761087, LOC107761092, LOC107761136, LOC107761140, LOC107761161, LOC107761170, LOC107761171, LOC107761198, LOC107761208, LOC107761221, LOC107761224,
LOC107761250, LOC107761272, LOC107761282, LOC107761284, LOC107761286, LOC107761296, LOC107761307, LOC107761314, LOC107761334, LOC107761336, LOC107761339, LOC107761351, LOC107761378, LOC107761416, LOC107761438, LOC107761455, LOC107761460, LOC107761468, LOC107761479, LOC107761496, LOC107761508, LOC107761522, LOC107761530, LOC107761556, LOC107761573,
LOC107761576, LOC107761577, LOC107761599, LOC107761628, LOC107761640, LOC107761665, LOC107761692, LOC107761696, LOC107761773, LOC107761774, LOC107761775, LOC107761783, LOC107761794, LOC107761803, LOC107761814, LOC107761822, LOC107761844, LOC107761847, LOC107761856, LOC107761866, LOC107761868, LOC107761896, LOC107761912, LOC107761925, LOC107761930,
LOC107761978, LOC107761990, LOC107761995, LOC107762000, LOC107762013, LOC107762022, LOC107762036, LOC107762037, LOC107762056, LOC107762079, LOC107762081, LOC107762116, LOC107762124, LOC107762148, LOC107762165, LOC107762203, LOC107762211, LOC107762232, LOC107762292, LOC107762307, LOC107762312, LOC107762315, LOC107762318, LOC107762333, LOC107762335,
LOC107762397, LOC107762398, LOC107762433, LOC107762443, LOC107762453, LOC107762482, LOC107762520, LOC107762607, LOC107762631, LOC107762645, LOC107762677, LOC107762679, LOC107762685, LOC107762700, LOC107762713, LOC107762727, LOC107762740, LOC107762751, LOC107762788, LOC107762795, LOC107762798, LOC107762800, LOC107762811, LOC107762813, LOC107762838,
LOC107762854, LOC107762857, LOC107762863, LOC107762869, LOC107762872, LOC107762875, LOC107762882, LOC107762890, LOC107762904, LOC107762919, LOC107762935, LOC107762944, LOC107762954, LOC107762955, LOC107762965, LOC107763002, LOC107763012, LOC107763034, LOC107763035, LOC107763041, LOC107763053, LOC107763059, LOC107763061, LOC107763064, LOC107763119,
LOC107763126, LOC107763154, LOC107763196, LOC107763221, LOC107763228, LOC107763241, LOC107763286, LOC107763304, LOC107763312, LOC107763322, LOC107763337, LOC107763363, LOC107763406, LOC107763408, LOC107763419, LOC107763424, LOC107763451, LOC107763455, LOC107763459, LOC107763527, LOC107763558, LOC107763564, LOC107763567, LOC107763581, LOC107763584,
LOC107763592, LOC107763625, LOC107763636, LOC107763678, LOC107763699, LOC107763709, LOC107763726, LOC107763728, LOC107763732, LOC107763783, LOC107763863, LOC107763875, LOC107763920, LOC107763942, LOC107763961, LOC107763983, LOC107763997, LOC107764054, LOC107764084, LOC107764090, LOC107764100, LOC107764119, LOC107764120, LOC107764138, LOC107764151,
LOC107764190, LOC107764195, LOC107764209, LOC107764216, LOC107764240, LOC107764252, LOC107764344, LOC107764351, LOC107764383, LOC107764395, LOC107764404, LOC107764428, LOC107764432, LOC107764440, LOC107764515, LOC107764533, LOC107764543, LOC107764560, LOC107764579, LOC107764584, LOC107764590, LOC107764605, LOC107764611, LOC107764635, LOC107764643,
LOC107764646, LOC107764675, LOC107764701, LOC107764704, LOC107764711, LOC107764741, LOC107764742, LOC107764768, LOC107764776, LOC107764793, LOC107764796, LOC107764804, LOC107764820, LOC107764854, LOC107764859, LOC107764860, LOC107764865, LOC107764879, LOC107764887, LOC107764896, LOC107764909, LOC107764937, LOC107764943, LOC107764953, LOC107764976,
LOC107764992, LOC107764995, LOC107764996, LOC107765009, LOC107765023, LOC107765029, LOC107765035, LOC107765042, LOC107765046, LOC107765056, LOC107765065, LOC107765068, LOC107765069, LOC107765071, LOC107765074, LOC107765109, LOC107765122, LOC107765144, LOC107765150, LOC107765192, LOC107765206, LOC107765216, LOC107765236, LOC107765281, LOC107765282,
LOC107765283, LOC107765298, LOC107765304, LOC107765316, LOC107765319, LOC107765338, LOC107765350, LOC107765355, LOC107765366, LOC107765393, LOC107765399, LOC107765408, LOC107765415, LOC107765419, LOC107765428, LOC107765467, LOC107765468, LOC107765477, LOC107765539, LOC107765545, LOC107765546, LOC107765553, LOC107765577, LOC107765589, LOC107765605,
LOC107765625, LOC107765647, LOC107765652, LOC107765655, LOC107765670, LOC107765681, LOC107765719, LOC107765725, LOC107765750, LOC107765761, LOC107765782, LOC107765792, LOC107765799, LOC107765814, LOC107765816, LOC107765845, LOC107765876, LOC107765897, LOC107765903, LOC107765928, LOC107765953, LOC107765971, LOC107765972, LOC107766026, LOC107766037,
LOC107766041, LOC107766063, LOC107766066, LOC107766098, LOC107766136, LOC107766138, LOC107766150, LOC107766156, LOC107766165, LOC107766166, LOC107766175, LOC107766179, LOC107766194, LOC107766203, LOC107766238, LOC107766260, LOC107766265, LOC107766286, LOC107766311, LOC107766314, LOC107766346, LOC107766349, LOC107766351, LOC107766353, LOC107766358,
LOC107766381, LOC107766394, LOC107766405, LOC107766413, LOC107766443, LOC107766448, LOC107766464, LOC107766477, LOC107766478, LOC107766516, LOC107766521, LOC107766524, LOC107766564, LOC107766578, LOC107766589, LOC107766596, LOC107766625, LOC107766652, LOC107766667, LOC107766697, LOC107766740, LOC107766759, LOC107766763, LOC107766788, LOC107766794,
LOC107766807, LOC107766809, LOC107766817, LOC107766821, LOC107766824, LOC107766826, LOC107766883, LOC107766920, LOC107766932, LOC107766962, LOC107766963, LOC107766970, LOC107766986, LOC107766987, LOC107766994, LOC107767001, LOC107767020, LOC107767021, LOC107767026, LOC107767028, LOC107767045, LOC107767051, LOC107767064, LOC107767082, LOC107767083,
LOC107767098, LOC107767099, LOC107767102, LOC107767111, LOC107767121, LOC107767132, LOC107767197, LOC107767290, LOC107767309, LOC107767310, LOC107767312, LOC107767356, LOC107767371, LOC107767372, LOC107767393, LOC107767400, LOC107767413, LOC107767448, LOC107767460, LOC107767464, LOC107767485, LOC107767504, LOC107767505, LOC107767508, LOC107767518,
LOC107767521, LOC107767525, LOC107767532, LOC107767548, LOC107767556, LOC107767585, LOC107767588, LOC107767600, LOC107767610, LOC107767622, LOC107767627, LOC107767634, LOC107767717, LOC107767793, LOC107767820, LOC107767822, LOC107767849, LOC107767885, LOC107767905, LOC107767930, LOC107767938, LOC107767940, LOC107767958, LOC107767976, LOC107767983,
LOC107767995, LOC107768028, LOC107768036, LOC107768063, LOC107768082, LOC107768091, LOC107768106, LOC107768111, LOC107768137, LOC107768185, LOC107768196, LOC107768203, LOC107768235, LOC107768249, LOC107768290, LOC107768305, LOC107768312, LOC107768347, LOC107768351, LOC107768361, LOC107768367, LOC107768386, LOC107768390, LOC107768403, LOC107768413,
LOC107768414, LOC107768434, LOC107768480, LOC107768495, LOC107768497, LOC107768506, LOC107768507, LOC107768520, LOC107768531, LOC107768541, LOC107768547, LOC107768575, LOC107768590, LOC107768593, LOC107768602, LOC107768620, LOC107768666, LOC107768701, LOC107768713, LOC107768726, LOC107768751, LOC107768776, LOC107768787, LOC107768808, LOC107768818,
LOC107768822, LOC107768828, LOC107768836, LOC107768861, LOC107768897, LOC107768938, LOC107768951, LOC107768959, LOC107768977, LOC107768978, LOC107768989, LOC107768996, LOC107769020, LOC107769021, LOC107769030, LOC107769106, LOC107769112, LOC107769125, LOC107769126, LOC107769136, LOC107769169, LOC107769171, LOC107769181, LOC107769220, LOC107769232,
LOC107769253, LOC107769260, LOC107769263, LOC107769277, LOC107769302, LOC107769348, LOC107769353, LOC107769354, LOC107769362, LOC107769368, LOC107769369, LOC107769376, LOC107769409, LOC107769426, LOC107769432, LOC107769466, LOC107769481, LOC107769482, LOC107769488, LOC107769496, LOC107769498, LOC107769508, LOC107769524, LOC107769544, LOC107769586,
LOC107769588, LOC107769593, LOC107769595, LOC107769612, LOC107769620, LOC107769661, LOC107769662, LOC107769664, LOC107769689, LOC107769690, LOC107769697, LOC107769713, LOC107769730, LOC107769735, LOC107769746, LOC107769749, LOC107769752, LOC107769795, LOC107769805, LOC107769857, LOC107769875, LOC107769877, LOC107769884, LOC107769896, LOC107769898,
LOC107769909, LOC107769922, LOC107769926, LOC107769963, LOC107769965, LOC107769994, LOC107769995, LOC107770002, LOC107770014, LOC107770030, LOC107770060, LOC107770071, LOC107770107, LOC107770111, LOC107770125, LOC107770139, LOC107770161, LOC107770162, LOC107770178, LOC107770179, LOC107770198, LOC107770207, LOC107770216, LOC107770235, LOC107770245,
LOC107770246, LOC107770251, LOC107770261, LOC107770269, LOC107770330, LOC107770334, LOC107770335, LOC107770337, LOC107770366, LOC107770372, LOC107770388, LOC107770435, LOC107770438, LOC107770455, LOC107770492, LOC107770495, LOC107770499, LOC107770524, LOC107770525, LOC107770564, LOC107770591, LOC107770600, LOC107770605, LOC107770616, LOC107770623,
LOC107770665, LOC107770678, LOC107770692, LOC107770715, LOC107770716, LOC107770736, LOC107770746, LOC107770748, LOC107770755, LOC107770760, LOC107770785, LOC107770797, LOC107770803, LOC107770816, LOC107770842, LOC107770857, LOC107770868, LOC107770875, LOC107770918, LOC107770927, LOC107770931, LOC107770933, LOC107770943, LOC107770967, LOC107770980,
LOC107770986, LOC107771002, LOC107771010, LOC107771017, LOC107771018, LOC107771019, LOC107771047, LOC107771051, LOC107771059, LOC107771066, LOC107771102, LOC107771112, LOC107771121, LOC107771141, LOC107771173, LOC107771185, LOC107771205, LOC107771214, LOC107771230, LOC107771232, LOC107771241, LOC107771311, LOC107771313, LOC107771338, LOC107771390,
LOC107771391, LOC107771392, LOC107771409, LOC107771446, LOC107771466, LOC107771476, LOC107771481, LOC107771485, LOC107771492, LOC107771510, LOC107771575, LOC107771605, LOC107771609, LOC107771613, LOC107771627, LOC107771630, LOC107771632, LOC107771645, LOC107771657, LOC107771660, LOC107771665, LOC107771679, LOC107771683, LOC107771699, LOC107771733,
LOC107771760, LOC107771778, LOC107771785, LOC107771829, LOC107771834, LOC107771845, LOC107771876, LOC107771892, LOC107771937, LOC107771965, LOC107771972, LOC107771974, LOC107772045, LOC107772054, LOC107772056, LOC107772057, LOC107772086, LOC107772093, LOC107772097, LOC107772102, LOC107772113, LOC107772121, LOC107772158, LOC107772165, LOC107772175,
LOC107772178, LOC107772179, LOC107772183, LOC107772196, LOC107772208, LOC107772209, LOC107772270, LOC107772271, LOC107772290, LOC107772301, LOC107772372, LOC107772399, LOC107772403, LOC107772408, LOC107772442, LOC107772444, LOC107772481, LOC107772516, LOC107772530, LOC107772557, LOC107772560, LOC107772577, LOC107772609, LOC107772641, LOC107772648,
LOC107772667, LOC107772684, LOC107772687, LOC107772712, LOC107772763, LOC107772782, LOC107772855, LOC107772903, LOC107772905, LOC107772914, LOC107772967, LOC107772998, LOC107773037, LOC107773039, LOC107773087, LOC107773102, LOC107773132, LOC107773157, LOC107773165, LOC107773192, LOC107773226, LOC107773245, LOC107773280, LOC107773281, LOC107773377,
LOC107773415, LOC107773418, LOC107773424, LOC107773437, LOC107773473, LOC107773497, LOC107773583, LOC107773623, LOC107773637, LOC107773674, LOC107773715, LOC107773757, LOC107773829, LOC107773845, LOC107773873, LOC107773899, LOC107773913, LOC107773921, LOC107773943, LOC107773947, LOC107773949, LOC107773950, LOC107774010, LOC107774014, LOC107774047,
LOC107774052, LOC107774069, LOC107774112, LOC107774113, LOC107774120, LOC107774150, LOC107774181, LOC107774184, LOC107774193, LOC107774199, LOC107774206, LOC107774221, LOC107774228, LOC107774244, LOC107774251, LOC107774264, LOC107774269, LOC107774280, LOC107774281, LOC107774283, LOC107774287, LOC107774341, LOC107774346, LOC107774375, LOC107774398,
LOC107774400, LOC107774415, LOC107774448, LOC107774462, LOC107774464, LOC107774511, LOC107774534, LOC107774546, LOC107774550, LOC107774555, LOC107774556, LOC107774567, LOC107774578, LOC107774596, LOC107774620, LOC107774626, LOC107774647, LOC107774656, LOC107774675, LOC107774690, LOC107774716, LOC107774732, LOC107774740, LOC107774750, LOC107774752,
LOC107774769, LOC107774780, LOC107774812, LOC107774832, LOC107774848, LOC107774849, LOC107774851, LOC107774855, LOC107774857, LOC107774888, LOC107774891, LOC107774918, LOC107774921, LOC107774938, LOC107774943, LOC107774966, LOC107774983, LOC107774994, LOC107775001, LOC107775012, LOC107775032, LOC107775042, LOC107775063, LOC107775070, LOC107775081,
LOC107775114, LOC107775142, LOC107775148, LOC107775153, LOC107775157, LOC107775173, LOC107775196, LOC107775219, LOC107775240, LOC107775263, LOC107775313, LOC107775343, LOC107775380, LOC107775382, LOC107775399, LOC107775402, LOC107775409, LOC107775465, LOC107775471, LOC107775477, LOC107775491, LOC107775496, LOC107775509, LOC107775528, LOC107775562,
LOC107775564, LOC107775570, LOC107775571, LOC107775589, LOC107775604, LOC107775625, LOC107775686, LOC107775694, LOC107775721, LOC107775731, LOC107775758, LOC107775768, LOC107775775, LOC107775831, LOC107775840, LOC107775844, LOC107775855, LOC107775864, LOC107775865, LOC107775878, LOC107775896, LOC107775901, LOC107775924, LOC107775926, LOC107775948,
LOC107775963, LOC107775972, LOC107776026, LOC107776036, LOC107776050, LOC107776073, LOC107776084, LOC107776085, LOC107776110, LOC107776118, LOC107776122, LOC107776123, LOC107776136, LOC107776175, LOC107776185, LOC107776205, LOC107776216, LOC107776236, LOC107776242, LOC107776260, LOC107776288, LOC107776297, LOC107776314, LOC107776334, LOC107776340,
LOC107776343, LOC107776375, LOC107776430, LOC107776436, LOC107776440, LOC107776460, LOC107776468, LOC107776496, LOC107776506, LOC107776507, LOC107776532, LOC107776536, LOC107776549, LOC107776561, LOC107776578, LOC107776580, LOC107776587, LOC107776626, LOC107776627, LOC107776636, LOC107776660, LOC107776664, LOC107776665, LOC107776706, LOC107776719,
LOC107776722, LOC107776753, LOC107776757, LOC107776786, LOC107776807, LOC107776833, LOC107776840, LOC107776848, LOC107776865, LOC107776870, LOC107776886, LOC107776894, LOC107776920, LOC107776922, LOC107776936, LOC107776938, LOC107777002, LOC107777021, LOC107777029, LOC107777035, LOC107777043, LOC107777068, LOC107777077, LOC107777092, LOC107777095,
LOC107777110, LOC107777143, LOC107777145, LOC107777147, LOC107777171, LOC107777178, LOC107777208, LOC107777214, LOC107777228, LOC107777240, LOC107777253, LOC107777272, LOC107777277, LOC107777312, LOC107777341, LOC107777371, LOC107777431, LOC107777434, LOC107777436, LOC107777451, LOC107777458, LOC107777459, LOC107777485, LOC107777487, LOC107777505,
LOC107777522, LOC107777561, LOC107777583, LOC107777592, LOC107777617, LOC107777622, LOC107777628, LOC107777647, LOC107777653, LOC107777660, LOC107777677, LOC107777699, LOC107777718, LOC107777724, LOC107777731, LOC107777767, LOC107777774, LOC107777781, LOC107777806, LOC107777809, LOC107777817, LOC107777818, LOC107777844, LOC107777861, LOC107777862,
LOC107777876, LOC107777896, LOC107777915, LOC107777924, LOC107777925, LOC107777928, LOC107777958, LOC107777974, LOC107777981, LOC107777997, LOC107778005, LOC107778040, LOC107778044, LOC107778071, LOC107778111, LOC107778116, LOC107778123, LOC107778135, LOC107778142, LOC107778212, LOC107778219, LOC107778252, LOC107778268, LOC107778282, LOC107778295,
LOC107778301, LOC107778305, LOC107778318, LOC107778323, LOC107778324, LOC107778328, LOC107778364, LOC107778456, LOC107778471, LOC107778476, LOC107778511, LOC107778561, LOC107778573, LOC107778575, LOC107778585, LOC107778608, LOC107778625, LOC107778645, LOC107778684, LOC107778688, LOC107778772, LOC107778781, LOC107778809, LOC107778825, LOC107778830,
LOC107778836, LOC107778858, LOC107778868, LOC107778879, LOC107778886, LOC107778892, LOC107778918, LOC107778958, LOC107779011, LOC107779021, LOC107779036, LOC107779043, LOC107779073, LOC107779091, LOC107779104, LOC107779108, LOC107779119, LOC107779120, LOC107779122, LOC107779176, LOC107779193, LOC107779208, LOC107779217, LOC107779222, LOC107779226,
LOC107779238, LOC107779239, LOC107779277, LOC107779285, LOC107779300, LOC107779301, LOC107779309, LOC107779315, LOC107779357, LOC107779377, LOC107779384, LOC107779424, LOC107779481, LOC107779488, LOC107779494, LOC107779500, LOC107779509, LOC107779535, LOC107779537, LOC107779565, LOC107779570, LOC107779584, LOC107779585, LOC107779601, LOC107779614,
LOC107779617, LOC107779630, LOC107779696, LOC107779715, LOC107779723, LOC107779744, LOC107779745, LOC107779747, LOC107779748, LOC107779749, LOC107779814, LOC107779825, LOC107779844, LOC107779845, LOC107779850, LOC107779852, LOC107779863, LOC107779889, LOC107779899, LOC107779903, LOC107779920, LOC107779923, LOC107779927, LOC107779938, LOC107779945,
LOC107779967, LOC107779978, LOC107779983, LOC107779996, LOC107780019, LOC107780029, LOC107780033, LOC107780046, LOC107780056, LOC107780058, LOC107780079, LOC107780091, LOC107780127, LOC107780132, LOC107780144, LOC107780159, LOC107780176, LOC107780197, LOC107780208, LOC107780218, LOC107780288, LOC107780305, LOC107780317, LOC107780385, LOC107780389,
LOC107780424, LOC107780444, LOC107780445, LOC107780446, LOC107780459, LOC107780460, LOC107780509, LOC107780552, LOC107780568, LOC107780605, LOC107780606, LOC107780674, LOC107780720, LOC107780722, LOC107780727, LOC107780731, LOC107780739, LOC107780744, LOC107780756, LOC107780767, LOC107780772, LOC107780783, LOC107780786, LOC107780794, LOC107780804,
LOC107780813, LOC107780854, LOC107780858, LOC107780870, LOC107780876, LOC107780888, LOC107780922, LOC107780944, LOC107780949, LOC107780974, LOC107780978, LOC107780984, LOC107780995, LOC107781022, LOC107781030, LOC107781032, LOC107781036, LOC107781047, LOC107781049, LOC107781079, LOC107781099, LOC107781112, LOC107781117, LOC107781120, LOC107781138,
LOC107781168, LOC107781197, LOC107781201, LOC107781217, LOC107781263, LOC107781298, LOC107781322, LOC107781336, LOC107781345, LOC107781348, LOC107781354, LOC107781376, LOC107781393, LOC107781405, LOC107781418, LOC107781425, LOC107781438, LOC107781454, LOC107781460, LOC107781471, LOC107781498, LOC107781524, LOC107781558, LOC107781573, LOC107781601,
LOC107781613, LOC107781627, LOC107781630, LOC107781634, LOC107781639, LOC107781642, LOC107781660, LOC107781662, LOC107781665, LOC107781676, LOC107781690, LOC107781703, LOC107781710, LOC107781726, LOC107781727, LOC107781737, LOC107781752, LOC107781753, LOC107781761, LOC107781766, LOC107781823, LOC107781824, LOC107781844, LOC107781858, LOC107781895,
LOC107781912, LOC107781931, LOC107781960, LOC107781984, LOC107782003, LOC107782008, LOC107782013, LOC107782022, LOC107782087, LOC107782092, LOC107782115, LOC107782119, LOC107782124, LOC107782133, LOC107782140, LOC107782141, LOC107782166, LOC107782181, LOC107782228, LOC107782262, LOC107782263, LOC107782285, LOC107782330, LOC107782340, LOC107782425,
LOC107782430, LOC107782446, LOC107782463, LOC107782465, LOC107782467, LOC107782505, LOC107782508, LOC107782515, LOC107782521, LOC107782523, LOC107782554, LOC107782567, LOC107782578, LOC107782602, LOC107782603, LOC107782604, LOC107782617, LOC107782634, LOC107782640, LOC107782641, LOC107782657, LOC107782659, LOC107782664, LOC107782693, LOC107782714,
LOC107782741, LOC107782742, LOC107782746, LOC107782757, LOC107782760, LOC107782762, LOC107782768, LOC107782779, LOC107782802, LOC107782805, LOC107782820, LOC107782838, LOC107782840, LOC107782884, LOC107782885, LOC107782909, LOC107782931, LOC107782945, LOC107782961, LOC107782966, LOC107782990, LOC107783044, LOC107783051, LOC107783086, LOC107783087,
LOC107783089, LOC107783104, LOC107783120, LOC107783134, LOC107783137, LOC107783151, LOC107783166, LOC107783171, LOC107783185, LOC107783206, LOC107783229, LOC107783241, LOC107783309, LOC107783332, LOC107783353, LOC107783374, LOC107783446, LOC107783448, LOC107783468, LOC107783470, LOC107783471, LOC107783529, LOC107783531, LOC107783540, LOC107783542,
LOC107783543, LOC107783547, LOC107783579, LOC107783643, LOC107783655, LOC107783660, LOC107783661, LOC107783667, LOC107783677, LOC107783694, LOC107783701, LOC107783720, LOC107783775, LOC107783798, LOC107783801, LOC107783832, LOC107783836, LOC107783839, LOC107783869, LOC107783882, LOC107783903, LOC107783914, LOC107783949, LOC107783950, LOC107783955,
LOC107783961, LOC107783974, LOC107783975, LOC107783976, LOC107784012, LOC107784016, LOC107784023, LOC107784027, LOC107784043, LOC107784048, LOC107784078, LOC107784080, LOC107784093, LOC107784105, LOC107784115, LOC107784152, LOC107784157, LOC107784171, LOC107784185, LOC107784188, LOC107784192, LOC107784201, LOC107784226, LOC107784240, LOC107784253
